(R)-pantothenate biosynthesis in Paeniglutamicibacter cryotolerans

Class: Cofactor biosynthesis. Proteins placed by automatic annotation (unreviewed entries).

Sub-pathway: (R)-pantoate from 3-methyl-2-oxobutanoate
Step 1 of 2: 3-methyl-2-oxobutanoate hydroxymethyltransferase (EC 2.1.2.11). Genes: panB (E9229_002896, A0A839QKB5)
  (6R)-5,10-methylene-5,6,7,8-tetrahydrofolate + 3-methyl-2-oxobutanoate + H2O = 2-dehydropantoate + (6S)-5,6,7,8-tetrahydrofolate [RHEA:11824]

Sub-pathway: (R)-pantothenate from (R)-pantoate and beta-alanine
Step 1 of 1: pantoate--beta-alanine ligase (AMP-forming) (EC 6.3.2.1). Genes: panC (E9229_001209, A0A839QFG0)
  (R)-pantoate + beta-alanine + ATP = (R)-pantothenate + AMP + diphosphate + H(+) [RHEA:10912]
